Organism: Candidatus Nitrosarchaeum limnium SFB1, genome GCA_000204585.1 (Nitrososphaerota); 8 of 18 orthologous groups of one pathway present.

- Pgi, Glucose-6-phosphate isomerase (COG0166; EC 5.3.1.9): Nlim_1981 (EGG41174.1, 322 aa)
  alpha-D-glucose 6-phosphate = beta-D-fructose 6-phosphate
- RbsK, 6-phosphofructokinase, ribokinase family (COG0524; EC 2.7.1.11): Nlim_0584 (EGG42403.1, 289 aa), Nlim_1468 (EGG41669.1, 297 aa)
  beta-D-fructose 6-phosphate + ATP = beta-D-fructose 1,6-bisphosphate + ADP + H(+)
- FbaB, Fructose bisphosphate aldolase, class IA (COG1830; EC 4.1.2.13): Nlim_0136 (EGG42950.1, 252 aa)
  beta-D-fructose 1,6-bisphosphate = D-glyceraldehyde 3-phosphate + dihydroxyacetone phosphate
- TpiA, Triosephosphate isomerase (COG0149; EC 5.3.1.1): Nlim_0643 (EGG42462.1, 218 aa)
  D-glyceraldehyde 3-phosphate = dihydroxyacetone phosphate
- GapA, Glyceraldehyde-3-phosphate dehydrogenase (COG0057; EC 1.2.1.12): Nlim_0430 (EGG42717.1, 349 aa)
  D-glyceraldehyde 3-phosphate + phosphate + NAD(+) = (2R)-3-phospho-glyceroyl phosphate + NADH + H(+)
- Pgk, 3-phosphoglycerate kinase (COG0126; EC 2.7.2.3): Nlim_0038 (EGG43083.1, 381 aa)
  (2R)-3-phosphoglycerate + ATP = (2R)-3-phospho-glyceroyl phosphate + ADP
- ApgM, Phosphoglycerate mutase, BPG-independent, archaeal type (COG3635; EC 5.4.2.12): Nlim_0118 (EGG42983.1, 444 aa)
  (2R)-2-phosphoglycerate = (2R)-3-phosphoglycerate
- Eno, Enolase (COG0148; EC 4.2.1.11): Nlim_1148 (EGG41915.1, 412 aa)
  (2R)-2-phosphoglycerate = phosphoenolpyruvate + H2O
Not found in this genome: Glk (COG0837), Hxk (COG5026), OxdD (COG2140), PfkA (COG0205), Pfk2 (COG4809), Fba (COG0191), Fba1 (COG3588), GpmA (COG0588), GpmI (COG0696), PykF (COG0469)

Pathway or system: Glycolysis.
